EMBL GEMs Gramella forsetii KT0803: Exchange and demand reactions
Organism: Gramella forsetii KT0803
141 reactions.

Boundary reactions, extracellular space, both ways: D-Glucose; H2O; H+; L-Leucine; 3'-GMP; 4-Aminobenzoate; L-Alanine; Chloride; 5-Methylthio-D-ribose; L-Arabinose; L Arabinitol; Acetaldehyde; Acetate; Choline; Phosphate; Adenosine; Ammonium; L-Malate; D-Alanyl-D-alanine; L-Asparagine; D-Alanine; L-Glutamine; Glycine; L-Arginine; Cys-Gly; Maltose; Amylose (n=300 repeat units, alpha-1,4-glc); D Arabinose; Fe3+; L-Lysine; Ornithine; L-Aspartate; Arsenite; Arsenate; Potassium; L-Proline; Methanol; Butyrate (n-C4:0); Calcium; Cellulose (n=4 repeating units); Choline sulfate; Citrate; Magnesium; Mn2+; Co2+; Zinc; Formate; Oxalate; CO2; Cu2+; Cu+; O2; L-Glutamate; Cytidine; Diacetyl; Deoxyadenosine; Deoxycytidine; D-Serine; Deoxyuridine; Celluose (n=500 repeating units, beta-1,4 glc); D-Galacturonate; Ethanol; H2; Fe2+; Enterochelin; Fe-enterobactin; L-Fucose; Sn-Glycero-3-phosphoethanolamine; D-Galactose; L-Galactonate; D-Galactarate; Galactomannan(n=4 repeat units mannose, alpha-1,4 man); Galactomannan (n=600 repeat units mannose, alpha-1,4 man); Galactomannan(n=6 repeat units mannose, alpha-1,4 man); Galactitol; Reduced glutathione; D-Gluconate; Glucomannan (n=4 repeat units, glc beta-1,4 man); Glucomannan (n=600 repeat units, glc beta-1,4 man); Glucomannan (n=6 repeat units, glc beta-1,4 man); D-Glucuronate; Beta-1,3/1,4-glucan (Barley, n=1500, Glc beta1->3,4 Glc); Beta-1,3/1,4-glucan (Barley, n=6, Glc beta1->3,4 Glc); Beta-1,3/1,4-glucan (Barley, n=4, Glc beta1->3,4 Glc); Glycine betaine; Glycogen (n=1500 repeat units) (glc alpha 1,4/6 glc); Glycerol; 4-Amino-4-deoxy-L-arabinose modified core oligosaccharide lipid A (G. metallireducens, variant 2); Guanine; Hydrogen sulfide; 3-hydroxycinnamic acid; 4-Hydroxyphenylacetate; Hypoxanthine; L-Isoleucine; Myo-Inositol; KDO(2)-lipid IV(A); Alpha L Arabinan; Lactose; L-alanine-D-glutamate; KDO(2)-lipid (A); L-Lactate; Laminaribiose; Laminarin (n=30 repeat units, beta -1,3 glc); Maltoheptaose; Molybdate; Undecaprenyl diphosphate; NMN; Nitrite; N Ribosylnicotinamide C11H15N2O5; Nitrate; Uridine; Undecaprenyl diphosphate galactose-rhamnose-mannose-abequose-acetyl; Propionate (n-C3:0); L-Prolinylglycine; Putrescine; Pyridoxine; Pyruvate; Sulfate; Urate; Raffinose; Ribitol; Spermidine; Urea; Salmochelin-S4-Fe-III; Salmochelin-S4; D-Sorbitol; Sulfur; D-tartrate; Thiamin; Thymidine; Toluene; Trehalose; Thiosulfate; Undecaprenyl phosphate; D-Xylose; L-Xylulose.
Boundary reactions, cytosol, leaves the system: 5'-deoxyribose; Bis-molybdopterin guanine dinucleotide; Heme O; Lipoate (protein bound); Siroheme.